Heme biosynthesis in Thioclava nitratireducens 25B10 4

Genome GCF_001940525.2 (Alphaproteobacteria); 9 of 14 orthologous groups present.

- GlnS, Glutamyl-tRNA synthetase (COG0008; EC 6.1.1.17): BMG03_RS06910 (WP_075776139.1, 442 aa), BMG03_RS11155 (WP_075774869.1, 282 aa), BMG03_RS14265 (WP_075775660.1, 464 aa)
  tRNA(Glu) + L-glutamate + ATP = L-glutamyl-tRNA(Glu) + AMP + diphosphate
- HemB, Delta-aminolevulinic acid dehydratase (porphobilinogen synthase) (COG0113; EC 4.2.1.24): BMG03_RS10660 (WP_075774779.1, 333 aa)
  2 5-aminolevulinate = porphobilinogen + 2 H2O + H(+)
- HemC, Porphobilinogen deaminase (COG0181; EC 2.5.1.61): BMG03_RS15955 (WP_075774169.1, 317 aa)
  4 porphobilinogen + H2O = hydroxymethylbilane + 4 NH4(+)
- HemD, Uroporphyrinogen-III synthase (COG1587; EC 4.2.1.75): BMG03_RS02080 (WP_167733380.1, 196 aa)
  hydroxymethylbilane = uroporphyrinogen III + H2O
- HemE, Uroporphyrinogen-III decarboxylase (COG0407; EC 4.1.1.37): BMG03_RS15950 (WP_075774170.1, 343 aa)
  uroporphyrinogen III + 4 H(+) = coproporphyrinogen III + 4 CO2
- HemF, Coproporphyrinogen III oxidase, oxygen-dependent (COG0408; EC 1.3.3.3): BMG03_RS15945 (WP_075774171.1, 299 aa)
  coproporphyrinogen III + O2 + 2 H(+) = protoporphyrinogen IX + 2 CO2 + 2 H2O
- HemN, Coproporphyrinogen III oxidase, SAM-dependent (COG0635; EC 1.3.98.3): BMG03_RS01990 (WP_075776725.1, 385 aa), BMG03_RS16050 (WP_075774152.1, 451 aa), BMG03_RS18905 (WP_077701401.1, 451 aa), BMG03_RS19640 (WP_077701426.1, 451 aa)
  coproporphyrinogen III + 2 S-adenosyl-L-methionine = protoporphyrinogen IX + 2 5'-deoxyadenosine + 2 L-methionine + 2 CO2
- HemJ, Protoporphyrinogen oxidase HemJ (COG1981; EC 1.3.99.-): BMG03_RS01950 (WP_075776733.1, 154 aa)
- HemH, Protoheme ferro-lyase (ferrochelatase) (COG0276; EC 4.99.1.1): BMG03_RS01490 (WP_075775208.1, 351 aa)
Not found in this genome: HemA (COG0373), HemL (COG0001), FldA (COG0716), HemY (COG1232), CysG2 (COG1648)
